Organism: Methylorubrum salsuginis. Proteins placed by automatic annotation (unreviewed entries).

Sub-pathway: menaquinol from 1,4-dihydroxy-2-naphthoate
Step 2 of 2: demethylmenaquinone methyltransferase (EC 2.1.1.163); 2-methoxy-6-polyprenyl-1,4-benzoquinol methylase (EC 2.1.1.201). Genes: ubiE (SAMN04488125_10122, A0A1I3Y394)
  a 2-demethylmenaquinol + S-adenosyl-L-methionine = a menaquinol + S-adenosyl-L-homocysteine + H(+) [RHEA:42640]
  a 2-methoxy-6-(all-trans-polyprenyl)benzene-1,4-diol + S-adenosyl-L-methionine = a 5-methoxy-2-methyl-3-(all-trans-polyprenyl)benzene-1,4-diol + S-adenosyl-L-homocysteine + H(+) [RHEA:28286]

Pathway: menaquinone biosynthesis (quinol/quinone metabolism) in Methylorubrum salsuginis.
